Ligand: PODXL
Organism: Equus caballus

Receptors in cell-cell communication lists:
1. SELE (E-selectin): listed by ConnectomeDB2025; inferred from the human pair; PMID 22814396
2. SELL: listed by ConnectomeDB2025; inferred from the human pair; PMID 22814396, 9625756